Fatty acid elongation - Ipomoea nil (Japanese morning glory)
KEGG pathway ini00062
Organism: Ipomoea nil (Japanese morning glory) (Eukaryotes > Plants > Eudicots > Morning-glory family)
Derived from the reference map by orthology, which does not show that the pathway is active here.
Class: Metabolism > Lipid metabolism

Reactions:
- trans-2,3-Dehydroacyl-CoA => Acyl-CoA. Acyl-CoA + NADP+ <=> trans-2,3-Dehydroacyl-CoA + NADPH + H+ (R07162, EC 1.3.1.38). Catalysed by mitochondrial enoyl-[acyl-carrier protein] reductase / trans-2-enoyl-CoA reductase: 109192745.
- trans-Hex-2-enoyl-CoA => Hexanoyl-CoA. trans-Hex-2-enoyl-CoA + NADPH + H+ <=> Hexanoyl-CoA + NADP+ (R06985, EC 1.3.1.38). Catalysed by mitochondrial enoyl-[acyl-carrier protein] reductase / trans-2-enoyl-CoA reductase: 109192745.
- trans-Oct-2-enoyl-CoA => Octanoyl-CoA. Octanoyl-CoA + NADP+ <=> trans-Oct-2-enoyl-CoA + NADPH + H+ (R03776, EC 1.3.1.38). Catalysed by mitochondrial enoyl-[acyl-carrier protein] reductase / trans-2-enoyl-CoA reductase: 109192745.
- trans-Dec-2-enoyl-CoA => Decanoyl-CoA. Decanoyl-CoA + NADP+ <=> trans-Dec-2-enoyl-CoA + NADPH + H+ (R04753, EC 1.3.1.38). Catalysed by mitochondrial enoyl-[acyl-carrier protein] reductase / trans-2-enoyl-CoA reductase: 109192745.
- 2-trans-Dodecenoyl-CoA => Lauroyl-CoA. Lauroyl-CoA + NADP+ <=> 2-trans-Dodecenoyl-CoA + NADPH + H+ (R03856, EC 1.3.1.38). Catalysed by mitochondrial enoyl-[acyl-carrier protein] reductase / trans-2-enoyl-CoA reductase: 109192745.
- trans-Tetradec-2-enoyl-CoA => Tetradecanoyl-CoA. Tetradecanoyl-CoA + NADP+ <=> trans-Tetradec-2-enoyl-CoA + NADPH + H+ (R03989, EC 1.3.1.38). Catalysed by mitochondrial enoyl-[acyl-carrier protein] reductase / trans-2-enoyl-CoA reductase: 109192745.
- trans-Hexadec-2-enoyl-CoA => Palmitoyl-CoA. Palmitoyl-CoA + NADP+ <=> trans-Hexadec-2-enoyl-CoA + NADPH + H+ (R01278, EC 1.3.1.38). Catalysed by mitochondrial enoyl-[acyl-carrier protein] reductase / trans-2-enoyl-CoA reductase: 109192745.
- Palmitoyl-CoA => Hexadecanoic acid. Palmitoyl-CoA + H2O <=> CoA + Hexadecanoic acid (R01274, EC 3.1.2.2, 3.1.2.22). Catalysed by acyl-coenzyme A thioesterase 1/2/4: 109184689; palmitoyl-protein thioesterase: 109184357, 109184366, 109184367, 109155610, 109185414.
- Malonyl-CoA + Very-long-chain acyl-CoA => Very-long-chain 3-oxoacyl-CoA. Very-long-chain acyl-CoA + Malonyl-CoA <=> Very-long-chain 3-oxoacyl-CoA + CO2 + CoA (R10825, EC 2.3.1.199). Catalysed by 3-ketoacyl-CoA synthase: 109150908, 109168519, 109192782, 109149275, 109163237, 109163663, 109174664, 109175910, 109175911, 109186677, 109186678, 109193261, 109184382, 109151236, 109174346, 109154927, 109166968, 109175293, 109175294, 109177925, 109185899, 109168352, 109162198, 109193497, 109171374, 109185251.
- Very-long-chain 3-oxoacyl-CoA => Very-long-chain (3R)-3-hydroxyacyl-CoA. Very-long-chain (3R)-3-hydroxyacyl-CoA + NADP+ <=> Very-long-chain 3-oxoacyl-CoA + NADPH + H+ (R10826, EC 1.1.1.330). Catalysed by 17beta-estradiol 17-dehydrogenase / very-long-chain 3-oxoacyl-CoA reductase: 109178251, 109178252, 109178253.
- Very-long-chain (3R)-3-hydroxyacyl-CoA => Very-long-chain trans-2,3-dehydroacyl-CoA. Very-long-chain (3R)-3-hydroxyacyl-CoA <=> Very-long-chain trans-2,3-dehydroacyl-CoA + H2O (R10827, EC 4.2.1.134). Catalysed by very-long-chain (3R)-3-hydroxyacyl-CoA dehydratase: 109188898, 109192762, 109180148.
- Very-long-chain trans-2,3-dehydroacyl-CoA => Long-chain acyl-CoA. Very-long-chain acyl-CoA + NADP+ <=> Very-long-chain trans-2,3-dehydroacyl-CoA + NADPH + H+ (R10828, EC 1.3.1.93). Catalysed by very-long-chain enoyl-CoA reductase: 109186449.
- Long-chain acyl-CoA => Long-chain fatty acid. Long-chain acyl-CoA + H2O <=> Long-chain fatty acid + CoA (R09450, EC 3.1.2.2). Catalysed by acyl-coenzyme A thioesterase 1/2/4: 109184689.

Modules complete in this genome:
- Fatty acid elongation in endoplasmic reticulum (M00415)
